L-threonine degradation via oxydo-reductase pathway in Pseudotabrizicola alkalilacus

Class: Amino-acid degradation. Proteins placed by automatic annotation (unreviewed entries).

Sub-pathway: glycine from L-threonine
Step 2 of 2: glycine C-acetyltransferase (EC 2.3.1.29). Genes: kbl (D1012_14800, A0A411Z086)
  glycine + acetyl-CoA = (2S)-2-amino-3-oxobutanoate + CoA [RHEA:20736]
